CDP-diacylglycerol biosynthesis in Planococcus citreus

Class: Phospholipid metabolism. Proteins placed by automatic annotation (unreviewed entries).

Sub-pathway: CDP-diacylglycerol from sn-glycerol 3-phosphate
Step 3 of 3: phosphatidate cytidylyltransferase (EC 2.7.7.41). Genes: DFR62_0232 (A0A497YK28)
  a 1,2-diacyl-sn-glycero-3-phosphate + CTP + H(+) = a CDP-1,2-diacyl-sn-glycerol + diphosphate [RHEA:16229]
